Caprolactam degradation - Novosphingobium resinovorum
KEGG pathway nre00930
Organism: Novosphingobium resinovorum (Prokaryotes > Bacteria > Alphaproteobacteria > Novosphingobium)
Projected from a reference pathway through KEGG orthologs, so not all of it need apply to this organism.
Class: Metabolism > Xenobiotics biodegradation and metabolism

Reactions:
* epsilon-Caprolactone => 6-Hydroxyhexanoic acid. epsilon-Caprolactone + H2O <=> 6-Hydroxyhexanoic acid (R03751, EC 3.1.1.17, 3.1.1.83). Catalysed by gluconolactonase: BES08_27050, BES08_20505; epsilon-lactone hydrolase: BES08_12060, BES08_25325.
* 5-Carboxy-2-pentenoyl-CoA => (3S)-3-Hydroxyadipyl-CoA. 5-Carboxy-2-pentenoyl-CoA + H2O <=> (3S)-3-Hydroxyadipyl-CoA (R06942, EC 4.2.1.17). Catalysed by enoyl-CoA hydratase: BES08_01520; 3-hydroxyacyl-CoA dehydrogenase / enoyl-CoA hydratase / 3-hydroxybutyryl-CoA epimerase: BES08_26655, BES08_18285.
* (3S)-3-Hydroxyadipyl-CoA => 3-Oxoadipyl-CoA. (3S)-3-Hydroxyadipyl-CoA + NAD+ <=> 3-Oxoadipyl-CoA + NADH + H+ (R06941, EC 1.1.1.35). Catalysed by 3-hydroxyacyl-CoA dehydrogenase: BES08_30980; 3-hydroxyacyl-CoA dehydrogenase / enoyl-CoA hydratase / 3-hydroxybutyryl-CoA epimerase: BES08_26655, BES08_18285.
